A KEGG organism pathway
Organism: Lynx rufus (bobcat) (Eukaryotes > Animals > Mammals > Carnivora)
Derived from the reference map by orthology, which does not show that the pathway is active here.

## Genes
- 124523193: C-C chemokine receptor type 5-like [K04180]
- CXCR4 (124515642): C-X-C chemokine receptor type 4 [K04189]
- CD4 (124501369): T-cell surface glycoprotein CD4 [K06454]
- CD209 (124524505): CD209 antigen-like protein E [K06563]

Name of this pathway: Virion - Human immunodeficiency virus - Lynx rufus (bobcat)
KEGG pathway lruf03260
Class: Genetic Information Processing > Information processing in viruses
